A KEGG organism pathway
Organism: Saccharolobus sp. A20 (Prokaryotes > Archaea > Thermoproteota > Saccharolobus)
Derived from the reference map by orthology, which does not show that the pathway is active here.

## Interactions and regulation (reference wiring, genes placed by orthology)
* Key: -> activation, -| inhibition, => induced expression, =| repressed expression, --- binding, -+- dissociation, ..> indirect effect, -/- lost interaction, ... state change.
* BFU36_10650 [moaX] --- BFU36_04325 [moeB]
* BFU36_10650 [moaX] -> BFU36_10650 [moaX]

## Genes
* BFU36_07985: thiosulfate sulfurtransferase [K01011; EC 2.8.1.1, 2.8.1.2]
* BFU36_04020: molybdenum cofactor biosynthesis protein MoaA [K03639; EC 4.1.99.22]
* BFU36_10650: molybdenum cofactor biosynthesis protein MoaD [K21142; EC 2.8.1.12]
* BFU36_04325: thiamine biosynthesis protein ThiF [K21029; EC 2.7.7.80]
* BFU36_02185: molybdenum cofactor biosynthesis protein C [K03637; EC 4.6.1.17]
* BFU36_05750: molybdenum cofactor biosynthesis protein [K03638; EC 2.7.7.75]
* BFU36_04165: tRNA 4-thiouridine(8) synthase ThiI [K03151; EC 2.8.1.4]

Name of this pathway: Sulfur relay system - Saccharolobus sp. A20
KEGG pathway sula04122
Class: Genetic Information Processing > Folding, sorting and degradation
